# Thyroid hormone synthesis - Myotis yumanensis (Yuma myotis)
KEGG pathway myum04918
Organism: Myotis yumanensis (Yuma myotis) (Eukaryotes > Animals > Mammals > Chiroptera)
Genes are placed on KEGG's reference pathway by orthology. The organism may not use every step.
Class: Organismal Systems > Endocrine system

Thyroid hormones triiodothyronine (T3) and thyroxine (T4) are essential for normal development, growth and metabolic homeostasis in all vertebrates, and synthesized in the thyroid gland. The functional unit of the thyroid gland is the follicle, delimited by a monolayer of thyrocytes. Polarized thyrocytes surround the follicular lumen; with their basal and apical surfaces facing the bloodstream and the lumen, respectively. To synthesize thyroid hormones, thyrocytes take up iodide at their basal side and concentrate it into the lumen. They also secrete in this lumen the specialized protein thyroglobulin (TG) which serves as a store for the hormones. In the follicular lumen oxidation of iodine, iodination of tyrosines (MIT, 3-monoiodotyrosine; DIT, 3,5-diiodotyrosine) and coupling of iodotyrosines takes place on tyrosine residues in TG, resulting in T3 and T4 synthesis. Iodinated TG is resorbed through the apical membrane and degraded to form T3/T4 in lysosomes; the T3/T4 is then secreted through the basal membrane.

Interactions and regulation (reference wiring, genes placed by orthology):
* Key: -> activation, -| inhibition, => induced expression, =| repressed expression, --- binding, -+- dissociation, ..> indirect effect, -/- lost interaction, ... state change.
* TSHB/CGA -> TSHR
* TSHR -> GNAS/139013592 [GNAS]; 139021168 [GNAQ]
* 139021168 [GNAQ] -> PLCB4 group (PLCB4, PLCB1, PLCB2, PLCB3)
* PLCB4 group -> Diacylglycerol; D-myo-Inositol 1,4,5-trisphosphate
* D-myo-Inositol 1,4,5-trisphosphate -> ITPR1/ITPR2/ITPR3
* Diacylglycerol -> PRKCA/PRKCB/PRKCG
* PRKCA/PRKCB/PRKCG -> PAX8; CREB1 group (CREB1, ATF2, ATF4, CREB3L4, CREB3L3, CREB3L2, CREB3L1, CREB3, ATF6B, 139016446 [CREB5])
* CREB1 group => TG
* PAX8 => TG
* GNAS/139013592 [GNAS] -> ADCY1 group (ADCY1, ADCY2, ADCY3, ADCY4, ADCY5, ADCY6, ADCY7, ADCY8, ADCY9)
* ADCY1 group -> 3',5'-Cyclic AMP
* 3',5'-Cyclic AMP -> PRKACB/PRKACA
* PRKACB/PRKACA -> PAX8; CREB1 group
* ASGR1 --- TG
* DUOXA2 -> DUOX1/DUOX2
* 3-Iodo-L-tyrosine --- TG
* 3,5-Diiodo-L-tyrosine --- TG
* Triiodothyronine --- TG
* Thyroxine --- TG
* LRP2 --- TG

Genes:
* GSR (139005969): glutathione reductase (NADPH) [K00383; EC 1.8.1.7]
* TPO (139019657): thyroid peroxidase [K00431; EC 1.11.1.8]
* GPX1 (138992277): glutathione peroxidase [K00432; EC 1.11.1.9]
* GPX7 (139003373): glutathione peroxidase [K00432; EC 1.11.1.9]
* GPX8 (139007991): glutathione peroxidase [K00432; EC 1.11.1.9]
* GPX3 (139010310): glutathione peroxidase [K00432; EC 1.11.1.9]
* GPX2 (139012410): glutathione peroxidase [K00432; EC 1.11.1.9]
* 139013301: glutathione peroxidase [K00432; EC 1.11.1.9]
* FXYD2 (139017549): sodium/potassium-transporting ATPase subunit gamma (FXYD domain-containing ion transport regulator 2) [K01538]
* ATP1A1 (138995867): sodium/potassium-transporting ATPase subunit alpha [K01539; EC 7.2.2.13]
* 138996038: sodium/potassium-transporting ATPase subunit alpha [K01539; EC 7.2.2.13]
* ATP1A4 (138996348): sodium/potassium-transporting ATPase subunit alpha [K01539; EC 7.2.2.13]
* ATP1A3 (138996712): sodium/potassium-transporting ATPase subunit alpha [K01539; EC 7.2.2.13]
* ATP1B2 (138994118): sodium/potassium-transporting ATPase subunit beta [K01540]
* ATP1B1 (138996013): sodium/potassium-transporting ATPase subunit beta [K01540]
* ATP1B3 (139022403): sodium/potassium-transporting ATPase subunit beta [K01540]
* PRKCA (138993756): (RefSeq) protein kinase C alpha type isoform X1 [K02677; EC 2.7.11.13]
* TSHR (139002053): thyrotropin receptor [K04249]
* PRKACB (139003501): protein kinase A [K04345; EC 2.7.11.11]
* PRKACA (139011016): protein kinase A [K04345; EC 2.7.11.11]
* ATF4 (139007581): cyclic AMP-dependent transcription factor ATF-4 [K04374]
* ATF2 (139015220): cyclic AMP-dependent transcription factor ATF-2 [K04450]
* GNAS (139013590): guanine nucleotide-binding protein G(s) subunit alpha [K04632]
* 139013592: guanine nucleotide-binding protein G(s) subunit alpha [K04632]
* 139021168: guanine nucleotide-binding protein G(q) subunit alpha [K04634]
* ITPR1 (138992530): inositol 1,4,5-triphosphate receptor type 1 [K04958]
* ITPR2 (139007261): inositol 1,4,5-triphosphate receptor type 2 [K04959]
* ITPR3 (139012611): inositol 1,4,5-triphosphate receptor type 3 [K04960]
* TSHB (138995644): thyrotropin subunit beta [K05251]
* PLCB4 (139013699): (RefSeq) 1-phosphatidylinositol 4,5-bisphosphate phosphodiesterase beta-4 isoform X1 [K05858; EC 3.1.4.11]
* PLCB1 (139013700): (RefSeq) 1-phosphatidylinositol 4,5-bisphosphate phosphodiesterase beta-1 isoform X1 [K05858; EC 3.1.4.11]
* PLCB2 (139017029): (RefSeq) 1-phosphatidylinositol 4,5-bisphosphate phosphodiesterase beta-2 isoform X1 [K05858; EC 3.1.4.11]
* PLCB3 (139018698): (RefSeq) 1-phosphatidylinositol 4,5-bisphosphate phosphodiesterase beta-3 isoform X1 [K05858; EC 3.1.4.11]
* CREB1 (139014962): cyclic AMP-responsive element-binding protein 1 [K05870]
* LRP2 (139015766): (RefSeq) low-density lipoprotein receptor-related protein 2 [K06233]
* ADCY1 (139016597): adenylate cyclase 1 [K08041; EC 4.6.1.1]
* ADCY2 (139008573): adenylate cyclase 2 [K08042; EC 4.6.1.1]
* ADCY3 (139019732): adenylate cyclase 3 [K08043; EC 4.6.1.1]
* ADCY4 (139018554): adenylate cyclase 4 [K08044; EC 4.6.1.1]
* ADCY5 (139003913): adenylate cyclase 5 [K08045; EC 4.6.1.1]
* ADCY6 (139007180): adenylate cyclase 6 [K08046; EC 4.6.1.1]
* ADCY7 (138997007): adenylate cyclase 7 [K08047; EC 4.6.1.1]
* ADCY8 (138993237): adenylate cyclase 8 [K08048; EC 4.6.1.1]
* ADCY9 (139009105): adenylate cyclase 9 [K08049; EC 4.6.1.1]
* CANX (139011293): (RefSeq) calnexin [K08054]
* CGA (139013124): glycoprotein hormones alpha chain [K08522]
* 139016446: cyclic AMP-responsive element-binding protein 5 [K09047]
* CREB3L4 (138995702): cyclic AMP-responsive element-binding protein 3 [K09048]
* CREB3L3 (139010842): cyclic AMP-responsive element-binding protein 3 [K09048]
* CREB3L2 (139016231): cyclic AMP-responsive element-binding protein 3 [K09048]
* CREB3L1 (139018904): cyclic AMP-responsive element-binding protein 3 [K09048]
* CREB3 (139021062): cyclic AMP-responsive element-binding protein 3 [K09048]
* ATF6B (139012673): cyclic AMP-dependent transcription factor ATF-6 beta [K09049]
* PAX8 (139020080): paired box protein 8 [K09293]
* NKX2-1 (139019032): homeobox protein Nkx-2.1 [K09342]
* FOXE3 (139002391): forkhead box protein E [K09398]
* FOXE1 (139020469): forkhead box protein E [K09398]
* HSP90B1 (139007464): (RefSeq) endoplasmin [K09487]
* HSPA5 (139020776): (RefSeq) endoplasmic reticulum chaperone BiP [K09490; EC 5.6.1.10]
* PDIA4 (139016294): (RefSeq) protein disulfide-isomerase A4 [K09582; EC 5.3.4.1]
* ASGR1 (138993774): asialoglycoprotein receptor 1 [K10063]
* TG (138993248): thyroglobulin [K10809]
* DUOX1 (139003179): (RefSeq) dual oxidase 1 [K13411; EC 1.6.3.1, 1.11.1.-]
* DUOX2 (139015932): (RefSeq) dual oxidase 2 [K13411; EC 1.6.3.1, 1.11.1.-]
* SLC26A4 (139016514): solute carrier family 26 (sodium-independent chloride/iodide transporter), member 4 [K14702]
* IYD (139012088): iodotyrosine deiodinase [K17231; EC 1.21.1.1]
* DUOXA2 (139003198): (RefSeq) dual oxidase maturation factor 2 [K17232]
* PRKCB (139009377): classical protein kinase C beta type [K19662; EC 2.7.11.13]
* PRKCG (138999683): classical protein kinase C gamma type [K19663; EC 2.7.11.13]
* TTR (139014689): transthyretin [K20731]
